Organism: Brachybacterium nesterenkovii. Proteins placed by automatic annotation (unreviewed entries).

Member: aconitate hydratase (EC 4.2.1.3). Genes: FM110_03685 (A0A1X6WVI0)
  citrate = D-threo-isocitrate [RHEA:10336]
Member: 3-isopropylmalate dehydratase (EC 4.2.1.33). Genes: leuC (FM110_13080, A0A1X6X8R6)
  (2R,3S)-3-isopropylmalate = (2S)-2-isopropylmalate [RHEA:32287]

Pathway: propanoate degradation (organic acid metabolism) in Brachybacterium nesterenkovii.
